A KEGG organism pathway
Organism: Mycolicibacterium aichiense (Prokaryotes > Bacteria > Actinomycetota > Mycolicibacterium)
Projected from a reference pathway through KEGG orthologs, so not all of it need apply to this organism.

Reaction sequence 1:
(1) Propanoyl-CoA => (S)-Methylmalonyl-CoA. ATP + Propanoyl-CoA + HCO3- <=> ADP + Orthophosphate + (S)-Methylmalonyl-CoA (R01859, EC 6.4.1.3). Catalysed by acetyl-CoA/propionyl-CoA/long-chain acyl-CoA carboxylase, biotin carboxylase, biotin carboxyl carrier protein: MAIC_12840; acetyl-CoA/propionyl-CoA carboxylase carboxyl transferase subunit: accD6 (MAIC_34230); propionyl-CoA/long-chain acyl-CoA carboxylase carboxyl transferase subunit: MAIC_12890; acyl-CoA carboxylase epsilon subunit: MAIC_12880.
(2) (S)-Methylmalonyl-CoA <=> (R)-Methylmalonyl-CoA. (R)-Methylmalonyl-CoA <=> (S)-Methylmalonyl-CoA (R02765, EC 5.1.99.1). Catalysed by methylmalonyl-CoA/ethylmalonyl-CoA epimerase: mce (MAIC_39220).
(3) (R)-Methylmalonyl-CoA <=> Succinyl-CoA (R00833, EC 5.4.99.2). Catalysed by methylmalonyl-CoA mutase: mutA (MAIC_24510), MAIC_24520; methylmalonyl-CoA mutase, N-terminal domain: MAIC_38780; methylmalonyl-CoA mutase, C-terminal domain: MAIC_38770.

Reaction sequence 2 (genes listed for only part of it):
(1) L-Leucine <=> 4-Methyl-2-oxopentanoate. L-Leucine + 2-Oxoglutarate <=> 4-Methyl-2-oxopentanoate + L-Glutamate (R01090, EC 2.6.1.42). Catalysed by branched-chain amino acid aminotransferase: ilvE (MAIC_33550), MAIC_37790.
(2) 4-Methyl-2-oxopentanoate + Enzyme N6-(lipoyl)lysine => [Dihydrolipoyllysine-residue (2-methylpropanoyl)transferase] S-(3-methylbutanoyl)dihydrolipoyllysine. 4-Methyl-2-oxopentanoate + Thiamin diphosphate <=> 3-Methyl-1-hydroxybutyl-ThPP + CO2 (R07601, EC 1.2.4.4). Catalysed by 2-oxoisovalerate dehydrogenase E1 component subunit alpha: MAIC_37110; 2-oxoisovalerate dehydrogenase E1 component subunit beta: MAIC_37100. Then: 3-Methyl-1-hydroxybutyl-ThPP + Enzyme N6-(lipoyl)lysine <=> [Dihydrolipoyllysine-residue (2-methylpropanoyl)transferase] S-(3-methylbutanoyl)dihydrolipoyllysine + Thiamin diphosphate (R07602, EC 1.2.4.4). Catalysed by 2-oxoisovalerate dehydrogenase E1 component subunit alpha: MAIC_37110; 2-oxoisovalerate dehydrogenase E1 component subunit beta: MAIC_37100.
(3) [Dihydrolipoyllysine-residue (2-methylpropanoyl)transferase] S-(3-methylbutanoyl)dihydrolipoyllysine => 3-Methylbutanoyl-CoA + Enzyme N6-(dihydrolipoyl)lysine. 3-Methylbutanoyl-CoA + Enzyme N6-(dihydrolipoyl)lysine <=> CoA + [Dihydrolipoyllysine-residue (2-methylpropanoyl)transferase] S-(3-methylbutanoyl)dihydrolipoyllysine (R04097, EC 2.3.1.168). Catalysed by 2-oxoisovalerate dehydrogenase E2 component (dihydrolipoyl transacylase): MAIC_37090.
(4) Enzyme N6-(dihydrolipoyl)lysine => Enzyme N6-(lipoyl)lysine. Enzyme N6-(dihydrolipoyl)lysine + NAD+ <=> Enzyme N6-(lipoyl)lysine + NADH + H+ (R07618, EC 1.8.1.4). Catalysed by dihydrolipoyl dehydrogenase: lpdA (MAIC_49170).
(5) From the product of step 3: 3-Methylbutanoyl-CoA => 3-Methylcrotonyl-CoA. 3-Methylbutanoyl-CoA + FAD <=> 3-Methylcrotonyl-CoA + FADH2 (R04095, EC 1.3.8.7). Catalysed by acyl-CoA dehydrogenase: MAIC_02580, MAIC_02730, MAIC_06300, fadE13 (MAIC_09600), MAIC_14900, MAIC_15170, MAIC_22890, MAIC_37490, MAIC_38110, MAIC_38550, MAIC_38580, MAIC_44490, acd_3 (MAIC_51360), MAIC_53330, MAIC_54550, fadE1 (MAIC_55230).
(6) 3-Methylcrotonyl-CoA => 3-Methylglutaconyl-CoA. ATP + 3-Methylcrotonyl-CoA + HCO3- <=> ADP + Orthophosphate + 3-Methylglutaconyl-CoA (R04138, EC 6.4.1.4). Catalysed by 3-methylcrotonyl-CoA carboxylase alpha subunit: MAIC_37150; 3-methylcrotonyl-CoA carboxylase beta subunit: MAIC_37160.
(7) 3-Methylglutaconyl-CoA <=> (S)-3-Hydroxy-3-methylglutaryl-CoA. Reaction R02085. No gene is listed for this step.
(8) (S)-3-Hydroxy-3-methylglutaryl-CoA => Acetoacetate. (S)-3-Hydroxy-3-methylglutaryl-CoA <=> Acetyl-CoA + Acetoacetate (R01360, EC 4.1.3.4). Catalysed by hydroxymethylglutaryl-CoA lyase: MAIC_14940.

Further reactions:
3-Methyl-2-oxobutanoic acid + Thiamin diphosphate => 2-Methyl-1-hydroxypropyl-ThPP. 3-Methyl-2-oxobutanoic acid + Thiamin diphosphate <=> 2-Methyl-1-hydroxypropyl-ThPP + CO2 (R07599, EC 1.2.4.4). Catalysed by 2-oxoisovalerate dehydrogenase E1 component subunit alpha: MAIC_37110; 2-oxoisovalerate dehydrogenase E1 component subunit beta: MAIC_37100.
2-Methyl-1-hydroxypropyl-ThPP + Enzyme N6-(lipoyl)lysine <=> [Dihydrolipoyllysine-residue (2-methylpropanoyl)transferase] S-(2-methylpropanoyl)dihydrolipoyllysine + Thiamin diphosphate (R07600, EC 1.2.4.4). Catalysed by 2-oxoisovalerate dehydrogenase E1 component subunit alpha: MAIC_37110; 2-oxoisovalerate dehydrogenase E1 component subunit beta: MAIC_37100.
(S)-3-Methyl-2-oxopentanoic acid + Thiamin diphosphate => 2-Methyl-1-hydroxybutyl-ThPP. (S)-3-Methyl-2-oxopentanoic acid + Thiamin diphosphate <=> 2-Methyl-1-hydroxybutyl-ThPP + CO2 (R07603, EC 1.2.4.4). Catalysed by 2-oxoisovalerate dehydrogenase E1 component subunit alpha: MAIC_37110; 2-oxoisovalerate dehydrogenase E1 component subunit beta: MAIC_37100.
Enzyme N6-(lipoyl)lysine + 2-Methyl-1-hydroxybutyl-ThPP => [Dihydrolipoyllysine-residue (2-methylpropanoyl)transferase] S-(2-methylbutanoyl)dihydrolipoyllysine + Thiamin diphosphate. 2-Methyl-1-hydroxybutyl-ThPP + Enzyme N6-(lipoyl)lysine <=> [Dihydrolipoyllysine-residue (2-methylpropanoyl)transferase] S-(2-methylbutanoyl)dihydrolipoyllysine + Thiamin diphosphate (R07604, EC 1.2.4.4). Catalysed by 2-oxoisovalerate dehydrogenase E1 component subunit alpha: MAIC_37110; 2-oxoisovalerate dehydrogenase E1 component subunit beta: MAIC_37100.
[Dihydrolipoyllysine-residue (2-methylpropanoyl)transferase] S-(2-methylbutanoyl)dihydrolipoyllysine => (S)-2-Methylbutanoyl-CoA + Enzyme N6-(dihydrolipoyl)lysine. (S)-2-Methylbutanoyl-CoA + Enzyme N6-(dihydrolipoyl)lysine <=> CoA + [Dihydrolipoyllysine-residue (2-methylpropanoyl)transferase] S-(2-methylbutanoyl)dihydrolipoyllysine (R03174, EC 2.3.1.168). Catalysed by 2-oxoisovalerate dehydrogenase E2 component (dihydrolipoyl transacylase): MAIC_37090.
(S)-2-Methylbutanoyl-CoA => 2-Methylbut-2-enoyl-CoA. (S)-2-Methylbutanoyl-CoA + Acceptor <=> 2-Methylbut-2-enoyl-CoA + Reduced acceptor (R03172, EC 1.3.8.5, 1.3.8.7). Catalysed by acyl-CoA dehydrogenase: MAIC_02580, MAIC_02730, MAIC_06300, fadE13, MAIC_14900, MAIC_15170, MAIC_22890, MAIC_37490, MAIC_38110, MAIC_38550, MAIC_38580, MAIC_44490, acd_3, MAIC_53330, MAIC_54550, fadE1; short-chain 2-methylacyl-CoA dehydrogenase: MAIC_37140.
2-Methylbut-2-enoyl-CoA => (2S,3S)-3-Hydroxy-2-methylbutanoyl-CoA. (2S,3S)-3-Hydroxy-2-methylbutanoyl-CoA <=> 2-Methylbut-2-enoyl-CoA + H2O (R04204, EC 4.2.1.17). Catalysed by enoyl-CoA hydratase: echA8 (MAIC_44260), MAIC_37070, MAIC_24270, echA17 (MAIC_17160); 3-hydroxyacyl-CoA dehydrogenase / enoyl-CoA hydratase / 3-hydroxybutyryl-CoA epimerase: fadB (MAIC_08100).
(2S,3S)-3-Hydroxy-2-methylbutanoyl-CoA <=> 2-Methylacetoacetyl-CoA. (2S,3S)-3-Hydroxy-2-methylbutanoyl-CoA + NAD+ <=> 2-Methylacetoacetyl-CoA + NADH + H+ (R04203, EC 1.1.1.35). Catalysed by 3-hydroxyacyl-CoA dehydrogenase / enoyl-CoA hydratase / 3-hydroxybutyryl-CoA epimerase: fadB.
2-Methylacetoacetyl-CoA => Propanoyl-CoA + Acetyl-CoA. Propanoyl-CoA + Acetyl-CoA <=> CoA + 2-Methylacetoacetyl-CoA (R00927, EC 2.3.1.16). Catalysed by acetyl-CoA acyltransferase: MAIC_07560, MAIC_22710, ltp1_1 (MAIC_27450), MAIC_38560, MAIC_43400, ltp1_2 (MAIC_44540), MAIC_50650.
Acetyl-CoA <=> Acetoacetyl-CoA. 2 Acetyl-CoA <=> CoA + Acetoacetyl-CoA (R00238, EC 2.3.1.16, 2.3.1.9). Catalysed by acetyl-CoA C-acetyltransferase: MAIC_07560, fadA6 (MAIC_05330), MAIC_05620, MAIC_05900, MAIC_07450, MAIC_07690, fadA (MAIC_08090), MAIC_09010, MAIC_09450, MAIC_12250, MAIC_29250, MAIC_38130, MAIC_38300, MAIC_39200, MAIC_41130, MAIC_44220, MAIC_52990; acetyl-CoA acyltransferase: MAIC_07560, MAIC_22710, ltp1_1, MAIC_38560, MAIC_43400, ltp1_2, MAIC_50650.
[Dihydrolipoyllysine-residue (2-methylpropanoyl)transferase] S-(2-methylpropanoyl)dihydrolipoyllysine => 2-Methylpropanoyl-CoA + Enzyme N6-(dihydrolipoyl)lysine. 2-Methylpropanoyl-CoA + Enzyme N6-(dihydrolipoyl)lysine <=> CoA + [Dihydrolipoyllysine-residue (2-methylpropanoyl)transferase] S-(2-methylpropanoyl)dihydrolipoyllysine (R02662, EC 2.3.1.168). Catalysed by 2-oxoisovalerate dehydrogenase E2 component (dihydrolipoyl transacylase): MAIC_37090.
2-Methylpropanoyl-CoA => 2-Methylprop-2-enoyl-CoA. 2-Methylpropanoyl-CoA + Acceptor <=> 2-Methylprop-2-enoyl-CoA + Reduced acceptor (R02661, EC 1.3.8.5, 1.3.8.7). Catalysed by acyl-CoA dehydrogenase: MAIC_02580, MAIC_02730, MAIC_06300, fadE13, MAIC_14900, MAIC_15170, MAIC_22890, MAIC_37490, MAIC_38110, MAIC_38550, MAIC_38580, MAIC_44490, acd_3, MAIC_53330, MAIC_54550, fadE1; short-chain 2-methylacyl-CoA dehydrogenase: MAIC_37140.
2-Methylprop-2-enoyl-CoA => (S)-3-Hydroxyisobutyryl-CoA. 2-Methylprop-2-enoyl-CoA + H2O <=> (S)-3-Hydroxyisobutyryl-CoA (R04224, EC 4.2.1.17). Catalysed by enoyl-CoA hydratase: echA8, MAIC_37070, MAIC_24270, echA17; 3-hydroxyacyl-CoA dehydrogenase / enoyl-CoA hydratase / 3-hydroxybutyryl-CoA epimerase: fadB.
(S)-3-Hydroxyisobutyrate <=> (S)-Methylmalonate semialdehyde. (S)-3-Hydroxyisobutyrate + NAD+ <=> (S)-Methylmalonate semialdehyde + NADH + H+ (R05066, EC 1.1.1.31). Catalysed by 3-hydroxyisobutyrate dehydrogenase: mmsB (MAIC_45360).
(S)-Methylmalonate semialdehyde => Methylmalonate. (S)-Methylmalonate semialdehyde + NAD+ + H2O <=> Methylmalonate + NADH + H+ (R03869, EC 1.2.1.3). Catalysed by aldehyde dehydrogenase (NAD+): MAIC_06520, MAIC_07790, MAIC_10120, MAIC_29280, MAIC_30340, MAIC_34040, MAIC_38330, MAIC_41100, MAIC_53250, MAIC_54670.
3-Methylcrotonyl-CoA <=> 3-Hydroxyisovaleryl-CoA. 3-Hydroxyisovaleryl-CoA <=> 3-Methylcrotonyl-CoA + H2O (R04137, EC 4.2.1.17). Catalysed by enoyl-CoA hydratase: echA8, MAIC_37070, MAIC_24270, echA17; 3-hydroxyacyl-CoA dehydrogenase / enoyl-CoA hydratase / 3-hydroxybutyryl-CoA epimerase: fadB.
Acetoacetate => Acetoacetyl-CoA. ATP + Acetoacetate + CoA <=> AMP + Diphosphate + Acetoacetyl-CoA (R01357, EC 6.2.1.16). Catalysed by acetoacetyl-CoA synthetase: MAIC_38800.
L-Valine <=> 3-Methyl-2-oxobutanoic acid. L-Valine + 2-Oxoglutarate <=> 3-Methyl-2-oxobutanoic acid + L-Glutamate (R01214, EC 2.6.1.42). Catalysed by branched-chain amino acid aminotransferase: ilvE, MAIC_37790.
2-Methyl-3-oxopropanoate => Propanoyl-CoA. 2-Methyl-3-oxopropanoate + CoA + NAD+ <=> Propanoyl-CoA + CO2 + NADH + H+ (R00922, EC 1.2.1.27). Catalysed by malonate-semialdehyde dehydrogenase (acetylating) / methylmalonate-semialdehyde dehydrogenase: mmsA_1 (MAIC_27860), mmsA_2 (MAIC_45340).
L-Isoleucine <=> (S)-3-Methyl-2-oxopentanoic acid. L-Isoleucine + 2-Oxoglutarate <=> (S)-3-Methyl-2-oxopentanoic acid + L-Glutamate (R02199, EC 2.6.1.42). Catalysed by branched-chain amino acid aminotransferase: ilvE, MAIC_37790.
L-3-Aminoisobutanoate <=> (S)-Methylmalonate semialdehyde. L-3-Aminoisobutanoate + 2-Oxoglutarate <=> (S)-Methylmalonate semialdehyde + L-Glutamate (R04188, EC 2.6.1.22). Catalysed by 4-aminobutyrate aminotransferase / (S)-3-amino-2-methylpropionate transaminase / 5-aminovalerate transaminase: gabT (MAIC_22290).

Compounds on the reference map, across all species:
Acetyl-CoA; Thiamin diphosphate; Succinyl-CoA; Propanoyl-CoA; L-Leucine; 3-Methyl-2-oxobutanoic acid; Acetoacetate; L-Valine; 4-Methyl-2-oxopentanoate; Acetoacetyl-CoA; 2-Methyl-3-oxopropanoate; (S)-3-Hydroxy-3-methylglutaryl-CoA; L-Isoleucine; 2-Methylpropanoyl-CoA; (S)-3-Methyl-2-oxopentanoic acid; (S)-Methylmalonyl-CoA; (R)-3-Amino-2-methylpropanoate; (R)-Methylmalonyl-CoA; Methylmalonate; 3-Methylbutanoyl-CoA; 3-Methylcrotonyl-CoA; 3-Methylglutaconyl-CoA; L-3-Aminoisobutanoate; 2-Methylacetoacetyl-CoA; 2-Methylbut-2-enoyl-CoA; 2-Methylprop-2-enoyl-CoA; (2S,3S)-3-Hydroxy-2-methylbutanoyl-CoA; Branched chain fatty acid; 3-Hydroxyisovaleryl-CoA; (S)-3-Hydroxyisobutyryl-CoA; (S)-3-Hydroxyisobutyrate; (S)-Methylmalonate semialdehyde; Enzyme N6-(lipoyl)lysine; Enzyme N6-(dihydrolipoyl)lysine; 3-Methyl-1-hydroxybutyl-ThPP; [Dihydrolipoyllysine-residue (2-methylpropanoyl)transferase] S-(3-methylbutanoyl)dihydrolipoyllysine; 2-Methyl-1-hydroxypropyl-ThPP; [Dihydrolipoyllysine-residue (2-methylpropanoyl)transferase] S-(2-methylpropanoyl)dihydrolipoyllysine; 2-Methyl-1-hydroxybutyl-ThPP; [Dihydrolipoyllysine-residue (2-methylpropanoyl)transferase] S-(2-methylbutanoyl)dihydrolipoyllysine; (S)-2-Methylbutanoyl-CoA; 3-Hydroxyisovalerate

The pathway described above: Valine, leucine and isoleucine degradation - Mycolicibacterium aichiense
KEGG pathway maic00280
Class: Metabolism > Amino acid metabolism

Modules complete in this genome:
Propanoyl-CoA metabolism, propanoyl-CoA => succinyl-CoA (M00741)

Related pathways:
Citrate cycle (TCA cycle); Pyrimidine metabolism; Valine, leucine and isoleucine biosynthesis; Propanoate metabolism; Terpenoid backbone biosynthesis
